Pathway: Phosphonate and phosphinate metabolism - Thalassobaculum sp. OXR-137
KEGG pathway thar00440
Organism: Thalassobaculum sp. OXR-137 (Prokaryotes > Bacteria > Alphaproteobacteria > Thalassobaculum)
Derived from the reference map by orthology, which does not show that the pathway is active here.
Class: Metabolism > Metabolism of other amino acids

[Reactions]
* Phosphonoacetaldehyde => Acetaldehyde. Phosphonoacetaldehyde + H2O <=> Acetaldehyde + Orthophosphate (R00747, EC 3.11.1.1). Catalysed by phosphonoacetaldehyde hydrolase: phnX (T8K17_22060).
* Methylphosphonate => alpha-D-Ribose 1-methylphosphonate 5-triphosphate. ATP + Methylphosphonate <=> alpha-D-Ribose 1-methylphosphonate 5-triphosphate + Adenine (R10185, EC 2.7.8.37). Catalysed by alpha-D-ribose 1-methylphosphonate 5-triphosphate synthase subunit PhnL: phnL (T8K17_19440); alpha-D-ribose 1-methylphosphonate 5-triphosphate synthase subunit PhnI: T8K17_19425; alpha-D-ribose 1-methylphosphonate 5-triphosphate synthase subunit PhnH: phnH (T8K17_19420); alpha-D-ribose 1-methylphosphonate 5-triphosphate synthase subunit PhnG: phnG (T8K17_19415).
* alpha-D-Ribose 1-methylphosphonate 5-triphosphate => alpha-D-Ribose 1-methylphosphonate 5-phosphate. alpha-D-Ribose 1-methylphosphonate 5-triphosphate + H2O <=> alpha-D-Ribose 1-methylphosphonate 5-phosphate + Diphosphate (R10186, EC 3.6.1.63). Catalysed by alpha-D-ribose 1-methylphosphonate 5-triphosphate diphosphatase: T8K17_10555, T8K17_19125, T8K17_19445.
* alpha-D-Ribose 1-methylphosphonate 5-phosphate => Methane + alpha-D-Ribose 1,2-cyclic phosphate 5-phosphate. alpha-D-Ribose 1-methylphosphonate 5-phosphate + S-Adenosyl-L-methionine + Reduced acceptor <=> alpha-D-Ribose 1,2-cyclic phosphate 5-phosphate + Methane + L-Methionine + 5'-Deoxyadenosine + Acceptor (R10204, EC 4.7.1.1). Catalysed by alpha-D-ribose 1-methylphosphonate 5-phosphate C-P lyase: T8K17_19430.
* alpha-D-Ribose 1,2-cyclic phosphate 5-phosphate => D-Ribose 1,5-bisphosphate. alpha-D-Ribose 1,2-cyclic phosphate 5-phosphate + H2O <=> D-Ribose 1,5-bisphosphate (R10205, EC 3.1.4.55). Catalysed by phosphoribosyl 1,2-cyclic phosphate phosphodiesterase: T8K17_18140.
* N-Monomethyl-2-aminoethylphosphonate => Phosphonoacetaldehyde. N-Monomethyl-2-aminoethylphosphonate + Oxygen + H2O <=> Phosphonoacetaldehyde + Methylamine + Hydrogen peroxide (R13384, EC 1.5.3.27). Catalysed by 2-(methylaminoethyl)phosphonate oxidase: T8K17_22055.
* 2-Aminoethylphosphonate => Phosphonoacetaldehyde. 2-Aminoethylphosphonate + Oxygen + H2O <=> Phosphonoacetaldehyde + Ammonia + Hydrogen peroxide (R13389, EC 1.5.3.27). Catalysed by 2-(methylaminoethyl)phosphonate oxidase: T8K17_22055.
